Regulon: Araha.15447s0008 targets
Species: Arabidopsis halleri
Database: PlantRegMap
Method: promoter motif matches that lie in conserved elements or pass the FunTFBS conservation filter

Targets with a functional binding site (FunTFBS) (31):
Araha.1138s0027, Araha.10283s0002, Araha.16400s0002, Araha.15719s0005, Araha.16400s0003, Araha.16804s0008, Araha.14813s0015, Araha.4488s0002, Araha.2161s0004, Araha.26165s0001, Araha.0776s0003, Araha.22085s0003, Araha.4538s0016, Araha.2361s0010, Araha.0024s0006, Araha.12210s0017, Araha.0769s0005, Araha.1135s0011, Araha.4496s0004, Araha.3055s0003, Araha.38174s0001, Araha.12075s0004, Araha.16804s0007, Araha.9442s0003, Araha.7962s0011,
Araha.37601s0006, Araha.12776s0009, Araha.15608s0004, Araha.10723s0008, Araha.19457s0003, Araha.11551s0012

Targets with a motif in a conserved element (108):
Araha.0102s0002, Araha.0173s0003, Araha.0330s0003, Araha.0490s0005, Araha.0525s0010, Araha.0632s0006, Araha.0632s0014, Araha.0689s0021, Araha.0740s0004, Araha.0850s0008, Araha.0858s0001, Araha.10017s0005, Araha.10201s0002, Araha.10249s0002, Araha.10463s0006, Araha.1057s0003, Araha.1084s0027, Araha.11285s0001, Araha.11630s0016, Araha.11753s0003, Araha.11754s0002, Araha.12168s0002, Araha.12494s0003, Araha.12494s0005, Araha.12666s0013,
Araha.1298s0012, Araha.13412s0002, Araha.13651s0010, Araha.1407s0037, Araha.1407s0038, Araha.1407s0039, Araha.1407s0040, Araha.14387s0007, Araha.14387s0008, Araha.1578s0006, Araha.1610s0002, Araha.1612s0023, Araha.16225s0003, Araha.17406s0005, Araha.17825s0009, Araha.18842s0010, Araha.2123s0003, Araha.2125s0006, Araha.2190s0007, Araha.2214s0008, Araha.22931s0002, Araha.23420s0002, Araha.23420s0003, Araha.23435s0010, Araha.23533s0002,
Araha.2368s0002, Araha.2389s0012, Araha.24955s0001, Araha.25214s0004, Araha.2632s0001, Araha.2699s0024, Araha.2717s0005, Araha.2722s0003, Araha.2722s0004, Araha.2903s0002, Araha.29546s0004, Araha.30530s0001, Araha.3090s0002, Araha.3134s0008, Araha.3182s0006, Araha.3205s0024, Araha.3353s0007, Araha.3365s0011, Araha.34438s0001, Araha.3449s0005, Araha.37115s0004, Araha.3802s0009, Araha.3806s0011, Araha.3842s0006, Araha.38479s0008,
Araha.3975s0015, Araha.4027s0002, Araha.4235s0013, Araha.4235s0014, Araha.4285s0013, Araha.4300s0012, Araha.4353s0010, Araha.44535s0003, Araha.4507s0002, Araha.4507s0003, Araha.4538s0017, Araha.4830s0001, Araha.4885s0009, Araha.5007s0005, Araha.5054s0002, Araha.57891s0003, Araha.5954s0001, Araha.6196s0004, Araha.6780s0002, Araha.6832s0005, Araha.68467s0004, Araha.6970s0004, Araha.8063s0002, Araha.8824s0005, Araha.8855s0004,
Araha.8967s0007, Araha.8989s0002, Araha.9087s0016, Araha.9118s0005, Araha.9274s0008, Araha.9462s0010, Araha.9764s0013, Araha.9764s0014
